Organism: Mesotoga prima MesG1.Ag.4.2. Proteins placed by automatic annotation (unreviewed entries).

Sub-pathway: GDP-L-fucose from GDP-alpha-D-mannose
Step 2 of 2: GDP-L-fucose synthase (EC 1.1.1.271). Genes: fcl (Theba_1171, I2F4L6)
  GDP-beta-L-fucose + NADP(+) = GDP-4-dehydro-alpha-D-rhamnose + NADPH + H(+) [RHEA:18885]

Pathway: GDP-L-fucose biosynthesis via de novo pathway (nucleotide-sugar biosynthesis) in Mesotoga prima MesG1.Ag.4.2.
